Hexose metabolism in Janthinobacterium agaricidamnosum NBRC 102515 = DSM 9628

Class: Carbohydrate metabolism. Proteins placed by automatic annotation (unreviewed entries).

Member: aldose 1-epimerase (EC 5.1.3.3). Genes: mro (GJA_5129, W0VEG5)
  alpha-D-glucose = beta-D-glucose [RHEA:10264]
